# Lipid metabolism > lipid degradation > fatty acid degradation > auxiliary degradation activities

Organism: Ceratophyllum demersum
Source: MapMan bin assignment (PLAZA 5.0)

Lipid metabolism > lipid degradation > fatty acid degradation > auxiliary degradation activities > dodecenoyl-CoA isomerase (1):
CDE09G1381

Lipid metabolism > lipid degradation > fatty acid degradation > auxiliary degradation activities > dienoyl-CoA isomerase (1):
CDE05G0550

Lipid metabolism > lipid degradation > fatty acid degradation > auxiliary degradation activities > dienoyl-CoA reductase (1):
- CDE06G1011

Identifier: 5.7.3.5
Parent bin: Lipid metabolism > lipid degradation > fatty acid degradation
Child terms with annotated genes: Lipid metabolism > lipid degradation > fatty acid degradation > auxiliary degradation activities > dodecenoyl-CoA isomerase (1); Lipid metabolism > lipid degradation > fatty acid degradation > auxiliary degradation activities > dienoyl-CoA isomerase (1); Lipid metabolism > lipid degradation > fatty acid degradation > auxiliary degradation activities > dienoyl-CoA reductase (1)
